Hypericibacter-adhaerens (paromita98/RECONSTRUCTION-OF-GENOME-SCALE-METABOLIC-MODEL): peptido-conjugates in tissue regeneration biosynthesis
Organism: Hypericibacter adhaerens
12 reactions and 3 genes.

reaction | equation | compartment | EC | gene rule | PMID
rxn00350_c0: glutathione gamma-glutamylaminopeptidase | H2O + GSH -> L-Glutamate + Cys-Gly | cytosol | 3.4.19.13 | NZ_CP042582_1_3180995_3179436 or NZ_CP042582_1_590370_588928 or NZ_CP042582_1_771202_772773 | -
rxn02727_c0: leukotriene-C4 hydrolase | H2O + Leukotriene C4 <-> L-Glutamate + LTD4 | cytosol | 2.3.2.2 | NZ_CP042582_1_3180995_3179436 or NZ_CP042582_1_590370_588928 or NZ_CP042582_1_771202_772773 | -
rxn02791_c0: (5-Glutamyl)-peptide:amino-acid 5-glutamyltransferase | L-Glutamate + L-3-Cyanoalanine <-> H2O + gamma-Glutamyl-beta-cyanoalanine | cytosol | 2.3.2.2 | NZ_CP042582_1_3180995_3179436 or NZ_CP042582_1_590370_588928 or NZ_CP042582_1_771202_772773 | -
rxn02792_c0: gamma-glutamyltranspeptidase family protein | H+ + L-Glutamate + L-3-Cyanoalanine -> H2O + CO2 + gamma-Glutamyl-3-aminopropiononitrile | cytosol | 2.3.2.2 | NZ_CP042582_1_3180995_3179436 or NZ_CP042582_1_590370_588928 or NZ_CP042582_1_771202_772773 | -
rxn14123_c0: gamma-Glutamyl-beta-aminopropiononitrile amidohydrolase | L-Glutamate + 3-Aminopropiononitrile <-> H2O + gamma-Glutamyl-3-aminopropiononitrile | cytosol | 2.3.2.2 | NZ_CP042582_1_3180995_3179436 or NZ_CP042582_1_590370_588928 or NZ_CP042582_1_771202_772773 | -
rxn11577_c0: (5-Glutamyl)-peptide:amino-acid 5-glutamyltransferase | Leukotriene C4 + Amino acid <-> LTD4 + 5-L-Glutamyl amino acid | cytosol | 2.3.2.2 | NZ_CP042582_1_3180995_3179436 or NZ_CP042582_1_590370_588928 or NZ_CP042582_1_771202_772773 | -
rxn06608_c0: (5-L-glutamyl)-peptide:amino-acid 5-glutamyltransferase | H+ + (5-L-Glutamyl)-peptide + Amino acid <-> Peptide + 5-L-Glutamyl amino acid | cytosol | 2.3.2.2 | NZ_CP042582_1_3180995_3179436 or NZ_CP042582_1_590370_588928 or NZ_CP042582_1_771202_772773 | -
rxn06025_c0: (5-L-glutamyl)-peptide:taurine 5-glutamyltransferase | H+ + Taurine + (5-L-Glutamyl)-peptide <-> 5-Glutamyl-taurine + Peptide | cytosol | 2.3.2.2 | NZ_CP042582_1_3180995_3179436 or NZ_CP042582_1_590370_588928 or NZ_CP042582_1_771202_772773 | -
rxn06817_c0: (5-L-glutamyl)-peptide:Se-Methylselenocysteine 5-glutamyltransferase | H+ + (5-L-Glutamyl)-peptide + Se-Methylselenocysteine <-> Peptide + 5-L-Glutamyl-Se-methylselenocysteine | cytosol | 2.3.2.2 | NZ_CP042582_1_3180995_3179436 or NZ_CP042582_1_590370_588928 or NZ_CP042582_1_771202_772773 | -
rxn05952_c0: glutathione:L-amino-acid 5-glutamyltransferase | GSH + L-Amino acid <-> Cys-Gly + (5-L-Glutamyl)-L-amino acid | cytosol | 2.3.2.2 | NZ_CP042582_1_3180995_3179436 or NZ_CP042582_1_590370_588928 or NZ_CP042582_1_771202_772773 | -
rxn06528_c0: gamma-glutamyltranspeptidase family protein | H2O + R-S-Glutathione -> L-Glutamate + R-S-Alanylglycine | cytosol | 2.3.2.2 | NZ_CP042582_1_3180995_3179436 or NZ_CP042582_1_590370_588928 or NZ_CP042582_1_771202_772773 | -
rxn11997_c0: (5-Glutamyl)-peptide:amino-acid 5-glutamyltransferase | H2O + H+ + R-S-Glutathione -> L-Glutamate + R-S-Cysteinylglycine | cytosol | 2.3.2.2 | NZ_CP042582_1_3180995_3179436 or NZ_CP042582_1_590370_588928 or NZ_CP042582_1_771202_772773 | -